Alanine, aspartate and glutamate metabolism - Natronosalvus rutilus
KEGG pathway sawl00250
Organism: Natronosalvus rutilus (Prokaryotes > Archaea > Methanobacteriota > Natronosalvus)
Projected from a reference pathway through KEGG orthologs, so not all of it need apply to this organism.
Class: Metabolism > Amino acid metabolism

GABA (gamma-Aminobutyrate) shunt (module M00027, partly present)
(1) L-Glutamate => 4-Aminobutanoate. Reaction R00261. No gene is listed for this step.
(2) 4-Aminobutanoate <=> Succinate semialdehyde. 4-Aminobutanoate + 2-Oxoglutarate <=> Succinate semialdehyde + L-Glutamate (R01648, EC 2.6.1.19). Catalysed by 4-aminobutyrate aminotransferase: NGM29_03445, NGM29_11465.
(3) Succinate semialdehyde => Succinate. Succinate semialdehyde + NAD+ + H2O <=> Succinate + NADH + H+ (R00713, EC 1.2.1.16). Catalysed by succinate-semialdehyde dehydrogenase / glutarate-semialdehyde dehydrogenase: NGM29_06615, NGM29_12790, NGM29_18345. Alternatively: Succinate semialdehyde + NADP+ + H2O <=> Succinate + NADPH + H+ (R00714, EC 1.2.1.16, 1.2.1.79). Catalysed by succinate-semialdehyde dehydrogenase / glutarate-semialdehyde dehydrogenase: NGM29_06615, NGM29_12790, NGM29_18345.

Further reactions
* L-Glutamate <=> Ammonia + 2-Oxoglutarate. L-Glutamate + NAD+ + H2O <=> 2-Oxoglutarate + Ammonia + NADH + H+ (R00243, EC 1.4.1.3). Catalysed by glutamate dehydrogenase (NAD(P)+): NGM29_17385, NGM29_17395.
* L-Glutamate <=> Ammonia + 2-Oxoglutarate. L-Glutamate + NADP+ + H2O <=> 2-Oxoglutarate + Ammonia + NADPH + H+ (R00248, EC 1.4.1.3). Catalysed by glutamate dehydrogenase (NAD(P)+): NGM29_17385, NGM29_17395.
* L-Glutamate => L-Glutamine. ATP + L-Glutamate + Ammonia <=> ADP + Orthophosphate + L-Glutamine (R00253, EC 6.3.1.2). Catalysed by glutamine synthetase: glnA (NGM29_04405).
* L-Glutamine => Ammonia + L-Glutamate. L-Glutamine + H2O <=> L-Glutamate + Ammonia (R00256, EC 3.5.1.2, 6.3.5.5). Catalysed by carbamoyl-phosphate synthase large subunit: carB (NGM29_09720); carbamoyl-phosphate synthase small subunit: carA (NGM29_04940); phosphoribosylformylglycinamidine synthase subunit PurQ / glutaminase: purQ (NGM29_04975).
* L-Glutamine => Carbamoyl phosphate. 2 ATP + L-Glutamine + HCO3- + H2O <=> 2 ADP + Orthophosphate + L-Glutamate + Carbamoyl phosphate (R00575, EC 6.3.5.5). Catalysed by carbamoyl-phosphate synthase large subunit: carB; carbamoyl-phosphate synthase small subunit: carA.
* L-Glutamine => D-Glucosamine 6-phosphate. L-Glutamine + D-Fructose 6-phosphate <=> L-Glutamate + D-Glucosamine 6-phosphate (R00768, EC 2.6.1.16). Catalysed by glutamine---fructose-6-phosphate transaminase (isomerizing): glmS (NGM29_02520), glmS (NGM29_04860), glmS (NGM29_08875).
* L-Glutamine => 5-Phosphoribosylamine. 5-Phosphoribosylamine + Diphosphate + L-Glutamate <=> L-Glutamine + 5-Phospho-alpha-D-ribose 1-diphosphate + H2O (R01072, EC 2.4.2.14). Catalysed by amidophosphoribosyltransferase: purF (NGM29_17565).
* Pyruvate => L-Alanine. L-Alanine + NAD+ + H2O <=> Pyruvate + Ammonia + NADH + H+ (R00396, EC 1.4.1.1). Catalysed by alanine dehydrogenase: NGM29_01610, NGM29_04370.
* L-Alanine => Pyruvate. L-Alanine + Glyoxylate <=> Pyruvate + Glycine (R00369, EC 2.6.1.44). Catalysed by alanine-glyoxylate transaminase / serine-glyoxylate transaminase / serine-pyruvate transaminase: NGM29_14560.
* L-Aspartate <=> Oxaloacetate. L-Aspartate + 2-Oxoglutarate <=> Oxaloacetate + L-Glutamate (R00355, EC 2.6.1.1). Catalysed by aspartate aminotransferase: NGM29_10985, NGM29_16815, NGM29_18635, NGM29_17585.
* L-Aspartate => Oxaloacetate. L-Aspartate + H2O + Oxygen <=> Oxaloacetate + Ammonia + Hydrogen peroxide (R00357, EC 1.4.3.16). Catalysed by L-aspartate oxidase: NGM29_02100.
* L-Asparagine => L-Aspartate. L-Asparagine + H2O <=> L-Aspartate + Ammonia (R00485, EC 3.5.1.1). Catalysed by L-asparaginase / beta-aspartyl-peptidase: NGM29_04295.
* L-Aspartate <=> L-Asparagine. ATP + L-Aspartate + L-Glutamine + H2O <=> AMP + Diphosphate + L-Asparagine + L-Glutamate (R00578, EC 6.3.5.4). Catalysed by asparagine synthase (glutamine-hydrolysing): NGM29_01350, asnB (NGM29_02070), NGM29_12290, NGM29_14850.
* L-Aspartate => N6-(1,2-Dicarboxyethyl)-AMP. GTP + IMP + L-Aspartate <=> GDP + Orthophosphate + N6-(1,2-Dicarboxyethyl)-AMP (R01135, EC 6.3.4.4). Catalysed by adenylosuccinate synthase: NGM29_14695.
* N6-(1,2-Dicarboxyethyl)-AMP => Fumarate. N6-(1,2-Dicarboxyethyl)-AMP <=> Fumarate + AMP (R01083, EC 4.3.2.2). Catalysed by adenylosuccinate lyase: purB (NGM29_01550).
* L-Aspartate => N-Carbamoyl-L-aspartate. Carbamoyl phosphate + L-Aspartate <=> Orthophosphate + N-Carbamoyl-L-aspartate (R01397, EC 2.1.3.2). Catalysed by aspartate carbamoyltransferase catalytic subunit: pyrB (NGM29_14650); aspartate carbamoyltransferase regulatory subunit: pyrI (NGM29_14645).
* L-Aspartate => N-(L-Arginino)succinate. ATP + L-Citrulline + L-Aspartate <=> AMP + Diphosphate + N-(L-Arginino)succinate (R01954, EC 6.3.4.5). Catalysed by argininosuccinate synthase: NGM29_05170.
* N-(L-Arginino)succinate => Fumarate. N-(L-Arginino)succinate <=> Fumarate + L-Arginine (R01086, EC 4.3.2.1). Catalysed by argininosuccinate lyase: argH (NGM29_05175).
